Coenzyme metabolism > iron-sulfur cluster assembly machinery > mitochondrial ISC system > assembly phase > adrenodoxin oxidoreductase
Fragaria vesca, MapMan bin assignment (PLAZA 5.0)

Identifier: 7.11.2.1.6
Parent bin: Coenzyme metabolism > iron-sulfur cluster assembly machinery > mitochondrial ISC system > assembly phase

Genes assigned to this bin (2):
- FvH4_1g05550
- FvH4_1g05561
